Ttc14
Organism: Mus musculus (translated from human by orthology)
Identifier: A0A8V5I5B0

Regulation collected from pathway and interaction resources:
E2f4 (Transcription factor E2F4) regulates transcription of Ttc14 [HTRIdb; PMID 17531812]
Binding partners, no direction known: Ccdc85b [HPRD, SPIKE; PMID 16189514]